Glycerol degradation via glycerol kinase pathway in Reinekea forsetii

Class: Polyol metabolism. Proteins placed by automatic annotation (unreviewed entries).

Sub-pathway: sn-glycerol 3-phosphate from glycerol
Step 1 of 1: glycerol kinase (EC 2.7.1.30). Genes: glpK (REIFOR_00637, A0A2K8KLQ7)
  glycerol + ATP = sn-glycerol 3-phosphate + ADP + H(+) [RHEA:21644]
